Cofactor and Prosthetic Group Biosynthesis in Kocuria kristinae NBRC 15354
Subsystem of EMBL GEMs Kocuria kristinae NBRC 15354, a genome-scale metabolic model of Kocuria kristinae NBRC 15354. It holds 78 reactions and 69 genes.
The model file names no subsystems; reactions are grouped by the subsystem or pathway that their identifiers have in BiGG, VMH, KEGG or MetaCyc, so a group may be only a fragment of its pathway.

1. 4-Hydroxy-L-threonine kinase (4HTHRK), EC 2.7.1
   4-Hydroxy-L-threonine + ATP -> ADP + H+ + O-Phospho-4-hydroxy-L-threonine  (cytosol)

2. O-Phospho-4-hydroxy-L-threonine:2-oxoglutarate aminotransferase (OHPBAT), EC 2.6.1.52
   L-Glutamate + 2-Oxo-3-hydroxy-4-phosphobutanoate <-> 2-Oxoglutarate + O-Phospho-4-hydroxy-L-threonine  (cytosol)
   Genes: WP_061225815.1

3. 2-oxoglutarate decarboxylase (OXGDC2), EC 4.1.1.71
   2-Oxoglutarate + H+ + Thiamine diphosphate -> CO2 + Succinate semialdehyde-thiamin diphosphate anion  (cytosol)
   Genes: WP_099049748.1

4. 2-succinyl-6-hydroxy-2,4-cyclohexadiene 1-carboxylate synthase (SHCHCS2)
   Isochorismate + Succinate semialdehyde-thiamin diphosphate anion -> 2-Succinyl-6-hydroxy-2,4-cyclohexadiene-1-carboxylate + Pyruvate + Thiamine diphosphate  (cytosol)
   Genes: WP_099049748.1

5. O-succinylbenzoate-CoA synthase (SUCBZS), EC 4.2.1.113
   2-Succinyl-6-hydroxy-2,4-cyclohexadiene-1-carboxylate -> H2O + O-Succinylbenzoate  (cytosol)
   Genes: WP_058743608.1

6. O-succinylbenzoate-CoA ligase (SUCBZL), EC 6.2.1.26
   ATP + Coenzyme A + O-Succinylbenzoate -> AMP + Diphosphate + O-Succinylbenzoyl-CoA  (cytosol)

7. Naphthoate synthase (NPHS), EC 4.1.3.36
   O-Succinylbenzoyl-CoA -> Coenzyme A + 1,4-Dihydroxy-2-naphthoate  (cytosol)
   Genes: I6G21_RS01805 [WP_058731567_1]

8. 1,4-dihydroxy-2-naphthoate octaprenyltransferase (DHNAOT)
   1,4-Dihydroxy-2-naphthoate + All-trans-Octaprenyl diphosphate -> 2-Demethylmenaquinone 8 + CO2 + H+ + Diphosphate  (cytosol)
   Genes: I6G21_RS01815 [WP_058743564_1]

9. Acidphosphatase (THMDP), EC 3.1.3.2
   2 H2O + Thiamine diphosphate -> H+ + 2 Phosphate + Thiamin  (cytosol)

10. 4-aminobenzoate synthase (ADCL), EC 4.1.3.38
   4-amino-4-deoxychorismate -> 4-Aminobenzoate + H+ + Pyruvate  (cytosol)
   Genes: WP_058731429.1 or WP_061225332.1

11. Dihydropteroate synthase (DHPS2), EC 2.5.1.15
   4-Aminobenzoate + 6-hydroxymethyl-dihydropterin pyrophosphate -> Dihydropteroate + Diphosphate  (cytosol)
   Genes: WP_081101564.1

12. Dihydrofolate synthase (DHFS), EC 6.3.2.17
   ATP + Dihydropteroate + L-Glutamate -> ADP + 7,8-Dihydrofolate + H+ + Phosphate  (cytosol)
   Genes: WP_058730714.1 or WP_081101634.1

13. Dihydrofolate reductase (DHFR), EC 1.5.1.3
   7,8-Dihydrofolate + H+ + Nicotinamide adenine dinucleotide phosphate - reduced <-> Nicotinamide adenine dinucleotide phosphate + 5,6,7,8-Tetrahydrofolate  (cytosol)
   Genes: I6G21_RS01595 [WP_081046210_1]

14. Aspartate 1-decarboxylase (ASP1DC), EC 4.1.1.15
   L-Aspartate + H+ -> Beta-Alanine + CO2  (cytosol)
   Genes: panD [WP_058730703_1]

15. Pantothenate synthase (PANTS), EC 6.3.2.1
   Beta-Alanine + ATP + (R)-Pantoate -> AMP + H+ + (R)-Pantothenate + Diphosphate  (cytosol)
   Genes: panC [WP_061225393_1] or WP_081046268.1

16. Pantothenate kinase (PNTK), EC 2.7.1.33
   ATP + (R)-Pantothenate -> D-4'-Phosphopantothenate + ADP + H+  (cytosol)
   Genes: udk [WP_058731552_1] or WP_061225898.1

17. Phosphopantothenate-cysteine ligase (PPNCL2), EC 6.3.2.5
   D-4'-Phosphopantothenate + CTP + L-Cysteine -> N-((R)-4-Phosphopantothenoyl)-L-cysteine + CMP + H+ + Diphosphate  (cytosol)
   Genes: WP_061225548.1

18. Phosphopantothenoylcysteine decarboxylase (PPCDC), EC 4.1.1.36
   N-((R)-4-Phosphopantothenoyl)-L-cysteine + H+ -> CO2 + Pantetheine 4'-phosphate  (cytosol)
   Genes: WP_061225548.1

19. Pantetheine-phosphate adenylyltransferase (PTPATi), EC 2.7.7.3
   ATP + H+ + Pantetheine 4'-phosphate -> Dephospho-CoA + Diphosphate  (cytosol)
   Genes: WP_061224985.1

20. Dephospho-CoA kinase (DPCOAK), EC 2.7.1.24
   ATP + Dephospho-CoA -> ADP + Coenzyme A + H+  (cytosol)
   Genes: WP_099049729.1

21. Biotin synthase (BTS3r), EC 2.8.1.6
   Dethiobiotin + 2 Sulfur <-> Biotin + Hydrogen sulfide  (cytosol)
   Genes: WP_061225584.1

22. 2,3-dihydroxybenzoylserine hydrolase (DHBSH)
   2,3-dihydroxybenzoylserine + H2O -> 2,3-Dihydroxybenzoate + L-Serine  (cytosol)

23. 2,3-dihydro-2,3-dihydroxybenzoate dehydrogenase (DHBD), EC 1.3.1.28
   2,3-Dihydro-2,3-dihydroxybenzoate + Nicotinamide adenine dinucleotide <-> 2,3-Dihydroxybenzoate + H+ + Nicotinamide adenine dinucleotide - reduced  (cytosol)
   Genes: I6G21_RS06145 [WP_058730423_1]

24. 2,3-dihydroxybenzoate adenylate synthase (DHBS), EC 2.7.7.58
   2,3-Dihydroxybenzoate + ATP + H+ -> (2,3-Dihydroxybenzoyl)adenylate + Diphosphate  (cytosol)
   Genes: WP_058731676.1

25. Enterochelin synthase (ENTCS)
   3 (2,3-Dihydroxybenzoyl)adenylate + 3 L-seryl-AMP -> 6 AMP + Enterochelin + 9 H+  (cytosol)
   Genes: WP_081046048.1

26. (L-seryl)adenylate synthase (SERASr)
   ATP + H+ + L-Serine <-> Diphosphate + L-seryl-AMP  (cytosol)
   Genes: WP_061225931.1

27. 2 3 dihydroxybenzoylserine hydrolase (DHBSH_1)
   2,3-dihydroxybenzoylserine + H2O -> 2,3-Dihydroxybenzoate + H+ + L-Serine  (cytosol)

28. Erythrose 4-phosphate dehydrogenase (E4PD), EC 1.2.1.72
   D-Erythrose 4-phosphate + H2O + Nicotinamide adenine dinucleotide <-> 4-Phospho-D-erythronate + 2 H+ + Nicotinamide adenine dinucleotide - reduced  (cytosol)
   Genes: gap [WP_058730512_1]

29. Erythronate 4-phosphate (4per) dehydrogenase (PERD), EC 1.1.1.290
   4-Phospho-D-erythronate + Nicotinamide adenine dinucleotide <-> H+ + Nicotinamide adenine dinucleotide - reduced + 2-Oxo-3-hydroxy-4-phosphobutanoate  (cytosol)

30. Glutathione oxidoreductase (GTHOr), EC 1.8.1.7
   Oxidized glutathione + H+ + Nicotinamide adenine dinucleotide phosphate - reduced <-> 2 Reduced glutathione + Nicotinamide adenine dinucleotide phosphate  (cytosol)
   Genes: I6G21_RS07865 [WP_055684664_1]

31. GTP cyclohydrolase I (GTPCI), EC 3.5.4.16
   GTP + H2O -> 2-Amino-4-hydroxy-6-(erythro-1,2,3-trihydroxypropyl)dihydropteridine triphosphate + Formate + H+  (cytosol)
   Genes: WP_061225387.1

32. Dihydroneopterin triphosphate pyrophosphatase (DNTPPA), EC 3.6.1.67
   2-Amino-4-hydroxy-6-(erythro-1,2,3-trihydroxypropyl)dihydropteridine triphosphate + H2O -> Dihydroneopterin monophosphate + H+ + Diphosphate  (cytosol)
   Genes: WP_038569906.1 or recQ [WP_099049757_1]

33. Dihydroneopterin monophosphate dephosphorylase (DNMPPA), EC 3.6.1.-
   Dihydroneopterin monophosphate + H2O -> Dihydroneopterin + Phosphate  (cytosol)
   Genes: WP_038569906.1 or WP_061225587.1 or recQ [WP_099049757_1]

34. Dihydroneopterin aldolase reversible (DHNPA2r), EC 4.1.2.25
   Dihydroneopterin <-> 6-hydroxymethyl dihydropterin + Glycolaldehyde  (cytosol)
   Genes: folB [WP_058731110_1]

35. 6-hydroxymethyl-dihydropterin pyrophosphokinase (HPPK2), EC 2.7.6.3
   6-hydroxymethyl dihydropterin + ATP -> 6-hydroxymethyl-dihydropterin pyrophosphate + AMP + H+  (cytosol)
   Genes: WP_061225389.1

36. GTP diphosphokinase (GTPDPK), EC 2.7.6.5
   ATP + GTP -> AMP + Guanosine 3'-diphosphate 5'-triphosphate + H+  (cytosol)
   Genes: WP_061225149.1 or WP_061225377.1 or I6G21_RS08865 [WP_081101597_1]

37. Guanosine-5'-triphosphate,3'-diphosphate diphosphatase (GTPDPDP), EC 3.6.1.40
   Guanosine 3'-diphosphate 5'-triphosphate + H2O -> H+ + Phosphate + Guanosine 3',5'-bis(diphosphate)  (cytosol)
   Genes: WP_058730217.1

38. Guanosine-3',5'-bis(diphosphate) 3'-diphosphatase (PPGPPDP), EC 3.1.7.2
   H2O + Guanosine 3',5'-bis(diphosphate) -> GDP + Diphosphate  (cytosol)

39. Hydroxyethylthiazole kinase (HETZK), EC 2.7.1.50
   4-Methyl-5-(2-hydroxyethyl)-thiazole + ATP -> 4-Methyl-5-(2-phosphoethyl)-thiazole + ADP + H+  (cytosol)

40. Thiamine-phosphate diphosphorylase (TMPPP), EC 2.5.1.3
   2-Methyl-4-amino-5-hydroxymethylpyrimidine diphosphate + 4-Methyl-5-(2-phosphoethyl)-thiazole + H+ -> Diphosphate + Thiamin monophosphate  (cytosol)
   Genes: WP_061225832.1

41. Thiamine-phosphate kinase (TMPK), EC 2.7.4.16
   ATP + Thiamin monophosphate -> ADP + Thiamine diphosphate  (cytosol)
   Genes: WP_081101420.1

42. Hydroxymethylpyrimidine kinase (ATP) (HMPK1), EC 2.7.1.49
   4-Amino-5-hydroxymethyl-2-methylpyrimidine + ATP -> 4-Amino-2-methyl-5-phosphomethylpyrimidine + ADP + H+  (cytosol)
   Genes: WP_058731802.1 or WP_061225832.1

43. Phosphomethylpyrimidine kinase (PMPK), EC 2.7.4.7
   4-Amino-2-methyl-5-phosphomethylpyrimidine + ATP -> 2-Methyl-4-amino-5-hydroxymethylpyrimidine diphosphate + ADP  (cytosol)
   Genes: WP_058731802.1 or WP_061225832.1

44. Isochorismate synthase (ICHORS), EC 5.4.4.2
   Chorismate <-> Isochorismate  (cytosol)
   Genes: WP_058730435.1

45. Isochorismatase (ICHORT), EC 3.3.2.1
   H2O + Isochorismate -> 2,3-Dihydro-2,3-dihydroxybenzoate + Pyruvate  (cytosol)
   Genes: I6G21_RS06140 [WP_058730424_1]

46. Isopentenyl-diphosphate D-isomerase (IPDDI), EC 5.3.3.2
   Isopentenyl diphosphate <-> Dimethylallyl diphosphate  (cytosol)
   Genes: WP_061225624.1

47. Dimethylallyltranstransferase (DMATT), EC 2.5.1.1
   Dimethylallyl diphosphate + Isopentenyl diphosphate -> Geranyl diphosphate + Diphosphate  (cytosol)
   Genes: WP_081047796.1

48. Geranyltranstransferase (GRTT), EC 2.5.1.10
   Geranyl diphosphate + Isopentenyl diphosphate -> Farnesyl diphosphate + Diphosphate  (cytosol)
   Genes: I6G21_RS06530 [WP_058730212_1] or WP_081047796.1

49. Octaprenyl pyrophosphate synthase (OCTDPS), EC 2.5.1.90
   Farnesyl diphosphate + 5 Isopentenyl diphosphate -> All-trans-Octaprenyl diphosphate + 5 Diphosphate  (cytosol)
   Genes: WP_081047796.1

50. 3-methyl-2-oxobutanoate hydroxymethyltransferase (MOHMT), EC 2.1.2.11
   3-Methyl-2-oxobutanoate + H2O + 5,10-Methylenetetrahydrofolate -> 2-Dehydropantoate + 5,6,7,8-Tetrahydrofolate  (cytosol)
   Genes: WP_061225865.1

51. 2-dehydropantoate 2-reductase (DPR), EC 1.1.1.169
   2-Dehydropantoate + H+ + Nicotinamide adenine dinucleotide phosphate - reduced -> Nicotinamide adenine dinucleotide phosphate + (R)-Pantoate  (cytosol)
   Genes: WP_058730602.1

52. NAD diphosphatase (NADDP), EC 3.6.1.9
   H2O + Nicotinamide adenine dinucleotide -> AMP + 2 H+ + NMN  (cytosol)
   Genes: WP_061225259.1 or WP_081046317.1

53. Nicotinamide-nucleotide adenylyltransferase (NMNAT), EC 2.7.7.18
   ATP + H+ + NMN -> Nicotinamide adenine dinucleotide + Diphosphate  (cytosol)

54. NAD kinase (NADK), EC 2.7.1.23
   ATP + Nicotinamide adenine dinucleotide -> ADP + H+ + Nicotinamide adenine dinucleotide phosphate  (cytosol)
   Genes: WP_055684702.1

55. NAD synthase (nh3) (NADS1), EC 6.3.1.5
   ATP + Deamino-NAD+ + Ammonium -> AMP + H+ + Nicotinamide adenine dinucleotide + Diphosphate  (cytosol)
   Genes: WP_061225574.1

56. Nicotinamidase (NNAM), EC 3.5.1.19
   H2O + Nicotinamide -> Nicotinate + Ammonium  (cytosol)
   Genes: WP_061225007.1

57. Riboflavin kinase (RBFK), EC 2.7.1.26
   ATP + Riboflavin -> ADP + FMN + H+  (cytosol)
   Genes: WP_058730227.1 or WP_058730658.1

58. FMN adenylyltransferase (FMNAT), EC 2.7.7.2
   ATP + FMN + H+ -> Flavin adenine dinucleotide oxidized + Diphosphate  (cytosol)
   Genes: WP_058730227.1

59. FMN reductase (FMNRx), EC 1.5.1.42
   FMN + H+ + Nicotinamide adenine dinucleotide - reduced -> Reduced FMN + Nicotinamide adenine dinucleotide  (cytosol)
   Genes: I6G21_RS04110 [WP_058731501_1] or WP_099049700.1

60. FMN reductase (FMNRx2), EC 1.5.1.39
   FMN + H+ + Nicotinamide adenine dinucleotide phosphate - reduced -> Reduced FMN + Nicotinamide adenine dinucleotide phosphate  (cytosol)
   Genes: WP_099049700.1

61. Coproporphyrinogen oxidase (O2 required) (CPPPGO), EC 1.3.3.3
   Coproporphyrinogen III + 2 H+ + O2 -> 2 CO2 + 2 H2O + Protoporphyrinogen IX  (cytosol)
   Genes: WP_058731235.1

62. Protoporphyrinogen oxidase (aerobic) (PPPGO), EC 1.3.3.4
   1.5 O2 + Protoporphyrinogen IX -> 3 H2O + Protoporphyrin  (cytosol)
   Genes: WP_061225057.1 or WP_061225083.1

63. Ferrochelatase (FCLT), EC 4.99.1.1
   Fe2+ + Protoporphyrin -> 2 H+ + Protoheme  (cytosol)
   Genes: WP_061225055.1

64. Glutamate-1-semialdehyde aminotransferase (G1SAT), EC 5.4.3.8
   L-Glutamate 1-semialdehyde <-> 5-Amino-4-oxopentanoate  (cytosol)
   Genes: WP_061225052.1

65. Porphobilinogen synthase (PPBNGS), EC 4.2.1.24
   2 5-Amino-4-oxopentanoate -> H+ + 2 H2O + Porphobilinogen  (cytosol)
   Genes: WP_061225089.1

66. Hydroxymethylbilane synthase (HMBS), EC 4.3.1.8
   H2O + 4 Porphobilinogen -> Hydroxymethylbilane + 4 Ammonium  (cytosol)
   Genes: WP_061225054.1

67. Uroporphyrinogen-III synthase (UPP3S), EC 4.2.1.75
   Hydroxymethylbilane -> H2O + Uroporphyrinogen III  (cytosol)
   Genes: WP_061225053.1

68. Uroporphyrinogen methyltransferase (UPP3MT), EC 2.1.1.107
   2 S-Adenosyl-L-methionine + Uroporphyrinogen III -> 2 S-Adenosyl-L-homocysteine + Dihydrosirohydrochlorin + H+  (cytosol)
   Genes: cobA [WP_061225661_1]

69. Sirohydrochlorin dehydrogenase (NAD) (SHCHD2), EC 1.3.1.76
   Dihydrosirohydrochlorin + Nicotinamide adenine dinucleotide -> H+ + Nicotinamide adenine dinucleotide - reduced + Sirohydrochlorin  (cytosol)
   Genes: cobA [WP_061225661_1]

70. Sirohydrochlorin ferrochelatase (SHCHF), EC 4.99.1.4
   Fe2+ + Sirohydrochlorin -> 3 H+ + Siroheme  (cytosol)
   Genes: cobA [WP_061225661_1]

71. SHCHD3
   Dihydrosirohydrochlorin + Nicotinamide adenine dinucleotide -> H+ + Nicotinamide adenine dinucleotide - reduced + Sirohydrochlorin 2  (cytosol)
   Genes: cobA [WP_061225661_1]

72. Uroporphyrinogen decarboxylase (uroporphyrinogen III) (UPPDC1), EC 4.1.1.37
   4 H+ + Uroporphyrinogen III -> 4 CO2 + Coproporphyrinogen III  (cytosol)
   Genes: WP_061225058.1

73. Glutamyl-tRNA reductase (GLUTRR), EC 1.2.1.70
   L-Glutamyl-tRNA(Glu) + H+ + Nicotinamide adenine dinucleotide phosphate - reduced -> L-Glutamate 1-semialdehyde + Nicotinamide adenine dinucleotide phosphate + TRNA (Glu)  (cytosol)
   Genes: WP_061225059.1

74. Glutamyl-tRNA synthetase (GLUTRS), EC 6.1.1.24
   ATP + L-Glutamate + TRNA (Glu) -> AMP + L-Glutamyl-tRNA(Glu) + Diphosphate  (cytosol)
   Genes: WP_061225364.1

75. Hypothetical enyme (HYPOE), EC 3.1.3.74
   H2O + Pyridoxamine 5'-phosphate -> Phosphate + Pyridoxamine  (cytosol)
   Genes: I6G21_RS07700 [WP_055684716_1]

76. Pyridoxamine kinase (PYDAMK), EC 2.7.1.35
   ATP + Pyridoxamine -> ADP + H+ + Pyridoxamine 5'-phosphate  (cytosol)

77. Pyridoxine 5-phosphate phosphatase (PDXPP), EC 3.1.3.74
   H2O + Pyridoxine 5'-phosphate -> Phosphate + Pyridoxine  (cytosol)
   Genes: I6G21_RS07700 [WP_055684716_1] or I6G21_RS03060 [WP_058730383_1]

78. Pyridoxine kinase (PYDXNK), EC 2.7.1.35
   ATP + Pyridoxine -> ADP + H+ + Pyridoxine 5'-phosphate  (cytosol)

Genes: WP_058731429.1, WP_061225332.1, panD, WP_061225584.1, WP_058731235.1, I6G21_RS06145, WP_058731676.1, I6G21_RS01595, WP_058730714.1, WP_081101634.1, I6G21_RS01815, folB, WP_081101564.1, WP_081047796.1, WP_038569906.1, WP_061225587.1, recQ, WP_099049729.1, WP_058730602.1, gap, WP_081046048.1, WP_061225055.1, WP_058730227.1, I6G21_RS04110, WP_099049700.1, WP_061225052.1, WP_061225059.1, WP_061225364.1, I6G21_RS06530, I6G21_RS07865, WP_061225387.1, WP_058730217.1, WP_061225149.1, WP_061225377.1, I6G21_RS08865, WP_061225054.1, WP_058731802.1, WP_061225832.1, WP_061225389.1, I6G21_RS07700, WP_058730435.1, I6G21_RS06140, WP_061225624.1, WP_061225865.1, WP_061225259.1, WP_081046317.1, WP_055684702.1, WP_061225574.1, WP_061225007.1, I6G21_RS01805, WP_061225815.1, WP_099049748.1, panC, WP_081046268.1, I6G21_RS03060, udk, WP_061225898.1, WP_061225089.1, WP_061225548.1, WP_061225057.1, WP_061225083.1, WP_061224985.1, WP_058730658.1, WP_061225931.1, cobA, WP_058743608.1, WP_081101420.1, WP_061225053.1, WP_061225058.1